Phosphatidylinositol phosphate biosynthesis in Pseudonocardia kunmingensis

Class: Phospholipid metabolism. Proteins placed by automatic annotation (unreviewed entries).

Member. Genes: FB558_7204 (A0A543D4B3)
  a CDP-1,2-diacyl-sn-glycerol + 1D-myo-inositol 3-phosphate = a 1,2-diacyl-sn-glycero-3-phospho-(1D-myo-inositol-3-phosphate) + CMP + H(+) [RHEA:60504]
  1,2-di-(9Z-octadecenoyl)-sn-glycero-3-cytidine-5'-diphosphate + 1D-myo-inositol 3-phosphate = 1,2-di-(9Z-octadecenoyl)-sn-glycero-3-phospho-(1D-myo-inositol-3-phosphate) + CMP + H(+) [RHEA:61216]
